Pathway: Atrazine degradation - Mycolicibacterium fortuitum
KEGG pathway mft00791
Organism: Mycolicibacterium fortuitum (Prokaryotes > Bacteria > Actinomycetota > Mycolicibacterium)
Derived from the reference map by orthology, which does not show that the pathway is active here.
Class: Metabolism > Xenobiotics biodegradation and metabolism

[Reactions]
Urea => CO2. Urea + H2O <=> CO2 + 2 Ammonia (R00131, EC 3.5.1.5). Catalysed by urease subunit alpha: XA26_33770; urease subunit beta: XA26_33780; urease subunit gamma: XA26_33790.
Urea => Urea-1-carboxylate. ATP + Urea + HCO3- <=> ADP + Orthophosphate + Urea-1-carboxylate (R00774, EC 6.3.4.6). Catalysed by urea/guanidine carboxylase: XA26_21590.
Urea-1-carboxylate => CO2. Urea-1-carboxylate + H2O <=> 2 CO2 + 2 Ammonia (R00005, EC 3.5.1.54). Catalysed by allophanate hydrolase: XA26_21600.
Urea => HCO3-. Urea + 2 H2O <=> HCO3- + 2 Ammonia (R13420, EC 3.5.1.5). Catalysed by urease subunit alpha: XA26_33770; urease subunit beta: XA26_33780; urease subunit gamma: XA26_33790.
Biuret => Urea-1-carboxylate. Biuret + H2O <=> Urea-1-carboxylate + Ammonia (R05563, EC 3.5.1.84). Catalysed by biuret amidohydrolase: XA26_56330.
ATP + Guanidine + HCO3- <=> ADP + Orthophosphate + Carboxyguanidine (R13626, EC 6.3.4.26). Catalysed by urea/guanidine carboxylase: XA26_21590.
Carboxyguanidine + H2O <=> Urea-1-carboxylate + Ammonia (R13628, EC 3.5.1.140). Catalysed by carboxyguanidine deiminase: XA26_21570; carboxyguanidine deiminase: XA26_21580.
